Organism: Psychrobacillus soli. Proteins placed by automatic annotation (unreviewed entries).

Sub-pathway: acetyl-CoA from myo-inositol
Step 7 of 7: methylmalonate-semialdehyde dehydrogenase (CoA acylating) (EC 1.2.1.27). Genes: iolA (FG383_08275, A0A544TDQ0), iolA (FG383_01020, A0A544TLZ0)
  2-methyl-3-oxopropanoate + NAD(+) + CoA + H2O = propanoyl-CoA + hydrogencarbonate + NADH + H(+) [RHEA:20804]
  3-oxopropanoate + NAD(+) + CoA + H2O = hydrogencarbonate + acetyl-CoA + NADH + H(+) [RHEA:76615]
Step 7 of 7: methylmalonate-semialdehyde dehydrogenase (CoA acylating) (EC 1.2.1.27). Genes: iolA (FG383_03530, A0A544TKG4), iolA (FG383_00110, A0A544TMV9)
  3-oxopropanoate + NAD(+) + CoA + H2O = hydrogencarbonate + acetyl-CoA + NADH + H(+) [RHEA:76615]
  2-methyl-3-oxopropanoate + NAD(+) + CoA + H2O = propanoyl-CoA + hydrogencarbonate + NADH + H(+) [RHEA:20804]

Pathway: myo-inositol degradation into acetyl-CoA (polyol metabolism) in Psychrobacillus soli.
